A KEGG organism pathway
Organism: Pseudoalteromonas issachenkonii (Prokaryotes > Bacteria > other Gammaproteobacteria > Pseudoalteromonas)
Genes are placed on KEGG's reference pathway by orthology. The organism may not use every step.
Only part of this genome's gene assignments is listed here.

Reaction sequence 1:
Step 1: ADP => dADP. dADP + Thioredoxin disulfide + H2O <=> Thioredoxin + ADP (R02017, EC 1.17.4.1). Catalysed by ribonucleoside-diphosphate reductase alpha chain: PI2015_1416; ribonucleoside-diphosphate reductase beta chain: PI2015_1415.
Step 2: dADP => dATP. ATP + dADP <=> ADP + dATP (R01137, EC 2.7.4.6). Catalysed by nucleoside-diphosphate kinase: PI2015_3216.
Step 3: New starting compound: GDP => dGDP. dGDP + Thioredoxin disulfide + H2O <=> GDP + Thioredoxin (R02019, EC 1.17.4.1). Catalysed by ribonucleoside-diphosphate reductase alpha chain: PI2015_1416; ribonucleoside-diphosphate reductase beta chain: PI2015_1415.
Step 4: dGDP => dGTP. ATP + dGDP <=> ADP + dGTP (R01857, EC 2.7.4.6). Catalysed by nucleoside-diphosphate kinase: PI2015_3216.
Step 5: New starting compound: CDP => dCDP. dCDP + Thioredoxin disulfide + H2O <=> Thioredoxin + CDP (R02024, EC 1.17.4.1). Catalysed by ribonucleoside-diphosphate reductase alpha chain: PI2015_1416; ribonucleoside-diphosphate reductase beta chain: PI2015_1415.
Step 6: dCDP <=> dCTP. ATP + dCDP <=> ADP + dCTP (R02326, EC 2.7.4.6). Catalysed by nucleoside-diphosphate kinase: PI2015_3216.
Step 7: New starting compound: UDP => dUDP. dUDP + Thioredoxin disulfide + H2O <=> Thioredoxin + UDP (R02018, EC 1.17.4.1). Catalysed by ribonucleoside-diphosphate reductase alpha chain: PI2015_1416; ribonucleoside-diphosphate reductase beta chain: PI2015_1415.
Step 8: dUDP <=> dUTP. ATP + dUDP <=> ADP + dUTP (R02331, EC 2.7.4.6). Catalysed by nucleoside-diphosphate kinase: PI2015_3216.

Reaction sequence 2 (genes listed for only part of it):
Step 1: UMP <=> UDP. Reaction R00158.
Step 2: UDP <=> UTP. ATP + UDP <=> ADP + UTP (R00156, EC 2.7.4.6). Catalysed by nucleoside-diphosphate kinase: PI2015_3216.
Step 3: UTP => CTP. ATP + UTP + Ammonia <=> ADP + Orthophosphate + CTP (R00571, EC 6.3.4.2). Catalysed by CTP synthase: PI2015_2264. Alternatively: ATP + UTP + L-Glutamine + H2O <=> ADP + Orthophosphate + CTP + L-Glutamate (R00573, EC 6.3.4.2). Catalysed by CTP synthase: PI2015_2264.
Step 4: CTP <=> CDP. ATP + CDP <=> ADP + CTP (R00570, EC 2.7.4.6). Catalysed by nucleoside-diphosphate kinase: PI2015_3216.

Further reactions:
- L-Glutamine => Carbamoyl phosphate. 2 ATP + L-Glutamine + HCO3- + H2O <=> 2 ADP + Orthophosphate + L-Glutamate + Carbamoyl phosphate (R00575, EC 6.3.5.5). Catalysed by carbamoyl-phosphate synthase large subunit: PI2015_1731, PI2015_2212; carbamoyl-phosphate synthase small subunit: PI2015_1732.
- N-Carbamoyl-L-aspartate <=> (S)-Dihydroorotate. (S)-Dihydroorotate + H2O <=> N-Carbamoyl-L-aspartate (R01993, EC 3.5.2.3). Catalysed by dihydroorotase: PI2015_1783.
- Orotate + 5-Phospho-alpha-D-ribose 1-diphosphate <=> Orotidine 5'-phosphate. Orotidine 5'-phosphate + Diphosphate <=> Orotate + 5-Phospho-alpha-D-ribose 1-diphosphate (R01870, EC 2.4.2.10). Catalysed by orotate phosphoribosyltransferase: PI2015_2775.
- Orotidine 5'-phosphate => UMP. Orotidine 5'-phosphate <=> UMP + CO2 (R00965, EC 4.1.1.23). Catalysed by orotidine-5'-phosphate decarboxylase: PI2015_1427.
- dTDP <=> dTTP. ATP + dTDP <=> ADP + dTTP (R02093, EC 2.7.4.6). Catalysed by nucleoside-diphosphate kinase: PI2015_3216.
- Deoxyuridine => dUMP. ATP + Deoxyuridine <=> ADP + dUMP (R02099, EC 2.7.1.21). Catalysed by thymidine kinase: PI2015_3391.
- Thymidine => dTMP. ATP + Thymidine <=> ADP + dTMP (R01567, EC 2.7.1.21). Catalysed by thymidine kinase: PI2015_3391.
- 2'-Deoxy-5-hydroxymethylcytidine-5'-diphosphate => 2'-Deoxy-5-hydroxymethylcytidine-5'-triphosphate. 2'-Deoxy-5-hydroxymethylcytidine-5'-diphosphate + ATP <=> 2'-Deoxy-5-hydroxymethylcytidine-5'-triphosphate + ADP (R00139, EC 2.7.4.6). Catalysed by nucleoside-diphosphate kinase: PI2015_3216.

The pathway described above: Pyrimidine metabolism - Pseudoalteromonas issachenkonii
KEGG pathway pia00240
Class: Metabolism > Nucleotide metabolism

Modules complete in this genome:
- Deoxyribonucleotide biosynthesis, ADP/GDP/CDP/UDP => dATP/dGTP/dCTP/dUTP (M00053)
